Organism: Cajanus cajan
Source: PlantRegMap
Method: promoter scan with the factor's binding motif, no further support

Genes with the motif in their promoter (115):
C.cajan_19497, C.cajan_00094, C.cajan_43364, C.cajan_00790, C.cajan_39578, C.cajan_39581, C.cajan_14589, C.cajan_20752, C.cajan_17572, C.cajan_21007, C.cajan_01344, C.cajan_13460, C.cajan_26661, C.cajan_07559, C.cajan_25013, C.cajan_48036, C.cajan_41501, C.cajan_07456, C.cajan_08402, C.cajan_24961, C.cajan_06765, C.cajan_09470, C.cajan_10603, C.cajan_32928, C.cajan_15523,
C.cajan_34376, C.cajan_22935, C.cajan_44759, C.cajan_01890, C.cajan_47092, C.cajan_16315, C.cajan_12537, C.cajan_07093, C.cajan_15722, C.cajan_16440, C.cajan_08899, C.cajan_45405, C.cajan_42939, C.cajan_22915, C.cajan_30849, C.cajan_22404, C.cajan_45787, C.cajan_15376, C.cajan_28233, C.cajan_29378, C.cajan_07121, C.cajan_31249, C.cajan_12008, C.cajan_36053, C.cajan_01880,
C.cajan_35888, C.cajan_24703, C.cajan_24558, C.cajan_40648, C.cajan_13045, C.cajan_14808, C.cajan_32461, C.cajan_27653, C.cajan_47683, C.cajan_08553, C.cajan_10169, C.cajan_16327, C.cajan_01607, C.cajan_45736, C.cajan_42598, C.cajan_01701, C.cajan_23335, C.cajan_43547, C.cajan_02733, C.cajan_34182, C.cajan_06867, C.cajan_44029, C.cajan_34584, C.cajan_14322, C.cajan_32380,
C.cajan_11803, C.cajan_12327, C.cajan_41118, C.cajan_45404, C.cajan_38283, C.cajan_16193, C.cajan_26650, C.cajan_02265, C.cajan_28386, C.cajan_16225, C.cajan_27629, C.cajan_38204, C.cajan_07235, C.cajan_27784, C.cajan_15773, C.cajan_27479, C.cajan_35077, C.cajan_18737, C.cajan_12470, C.cajan_22007, C.cajan_25365, C.cajan_30094, C.cajan_47497, C.cajan_31556, C.cajan_21604,
C.cajan_26132, C.cajan_17560, C.cajan_37932, C.cajan_34810, C.cajan_02031, C.cajan_15364, C.cajan_18648, C.cajan_33175, C.cajan_17939, C.cajan_45229, C.cajan_00576, C.cajan_17617, C.cajan_35462, C.cajan_20661, C.cajan_17173

Regulon: C.cajan_09544 targets
